Amino Acid Metabolism in Campylobacter volucris LMG 24379
Subsystem of EMBL GEMs Campylobacter volucris LMG 24379, a genome-scale metabolic model of Campylobacter volucris LMG 24379. It holds 3 reactions and 3 genes.
The model file names no subsystems; reactions are grouped by the subsystem or pathway that their identifiers have in BiGG, VMH, KEGG or MetaCyc, so a group may be only a fragment of its pathway.

reaction | equation | compartment | EC | gene rule | PMID
CSPMDDH: Carboxyspermidine dehydrogenase | L-Aspartate 4-semialdehyde + H+ + NADPH + Putrescine => H2O + NADP+ + Carboxyspermidine | cytosol | 1.5.1.43 | CVOLT_RS02275 [WP_039665261_1] | -
CSPMDDC: Carboxynorspermidine decarboxylase | H+ + Carboxyspermidine => CO2 + Spermidine | cytosol | 4.1.1.96 | nspC [WP_052243150_1] | -
PUTA3 | L-Glutamate 5-semialdehyde + H2O + NAD+ => L-Glutamate + 2 H+ + NADH | cytosol | 1.2.1.88 | CVOLT_RS01790 [WP_039665181_1] | -

Genes: nspC, CVOLT_RS02275, CVOLT_RS01790